2-deoxy-D-ribose 1-phosphate degradation in Vibrio celticus

Class: Carbohydrate degradation. Proteins placed by automatic annotation (unreviewed entries).

Sub-pathway: D-glyceraldehyde 3-phosphate and acetaldehyde from 2-deoxy-alpha-D-ribose 1-phosphate
Step 2 of 2: deoxyribose-phosphate aldolase (EC 4.1.2.4). Genes: deoC (VCE7224_02335, A0A1C3JEL1)
  2-deoxy-D-ribose 5-phosphate = D-glyceraldehyde 3-phosphate + acetaldehyde [RHEA:12821]
